Pathway: Mucin type O-glycan biosynthesis - Acanthisitta chloris (rifleman)
KEGG pathway achl00512
Organism: Acanthisitta chloris (rifleman) (Eukaryotes > Animals > Birds > Passeriformes)
Projected from a reference pathway through KEGG orthologs, so not all of it need apply to this organism.
Class: Metabolism > Glycan biosynthesis and metabolism

O-glycan biosynthesis, mucin type core (module M00056, partly present):
(1) [Protein]-L-serine + UDP-N-acetyl-D-galactosamine => Tn antigen. UDP-N-acetyl-D-galactosamine + [Protein]-L-serine <=> UDP + Tn antigen (R05907, EC 2.4.1.41). Catalysed by polypeptide N-acetylgalactosaminyltransferase: GALNT12 (103797182), GALNT1 (103798911), 103799065, GALNT16 (103799102), GALNT5 (103799568), GALNT15 (103800279), GALNT18 (103801378), GALNT7 (103802666), GALNT2 (103803323), GALNT3 (103804087), 103804410, GALNT6 (103808046), GALNT14 (103811027), 103811680, GALNT4 (103812066).
(2) Tn antigen => Thomsen-Friedenreich antigen. UDP-D-galactose + Tn antigen <=> UDP + Thomsen-Friedenreich antigen (R05908, EC 2.4.1.122). Catalysed by glycoprotein-N-acetylgalactosamine 3-beta-galactosyltransferase: C1GALT1 (103810316); C1GALT1-specific chaperone 1: C1GALT1C1 (103809748).
(3) Thomsen-Friedenreich antigen => (Gal)1 (GalNAc)1 (GlcNAc)1 (Ser/Thr)1. UDP-N-acetyl-D-glucosamine + Thomsen-Friedenreich antigen <=> UDP + G00025 (R05912, EC 2.4.1.102). Catalysed by beta-1,3-galactosyl-O-glycosyl-glycoprotein beta-1,6-N-acetylglucosaminyltransferase: GCNT1 (103798592); N-acetylglucosaminyltransferase 3, mucin type: GCNT3 (103809380); beta-1,6-N-acetylglucosaminyltransferase 4: GCNT4 (103802325).
(4) From the product of step 1: Tn antigen => (GalNAc)1 (GlcNAc)1 (Ser/Thr)1. Reaction R05909. No gene is listed for this step.
(5) (GalNAc)1 (GlcNAc)1 (Ser/Thr)1 => (GalNAc)1 (GlcNAc)2 (Ser/Thr)1. UDP-N-acetyl-D-glucosamine + G00028 <=> UDP + G00029 (R05915, EC 2.4.1.148). Catalysed by N-acetylglucosaminyltransferase 3, mucin type: GCNT3.
(6) From the product of step 1: Tn antigen => (GalNAc)1 (GlcNAc)1 (Ser/Thr)1. UDP-N-acetyl-D-glucosamine + Tn antigen <=> UDP + G00031 (R05910, EC 2.4.1.102). Catalysed by beta-1,3-galactosyl-O-glycosyl-glycoprotein beta-1,6-N-acetylglucosaminyltransferase: GCNT1.

Further reactions:
  Tn antigen => Sialyl-Tn antigen. CMP-N-acetylneuraminate + Tn antigen <=> CMP + Sialyl-Tn antigen (R05911, EC 2.4.3.3). Catalysed by alpha-N-acetylgalactosaminide alpha-2,6-sialyltransferase (sialyltransferase 7A): ST6GALNAC1 (103804910).
  Thomsen-Friedenreich antigen => Sialyl T antigen. CMP-N-acetylneuraminate + Thomsen-Friedenreich antigen <=> CMP + Sialyl T antigen (R05913, EC 2.4.3.4). Catalysed by beta-galactoside alpha-2,3-sialyltransferase (sialyltransferase 4A): ST3GAL1 (103804333); beta-galactoside alpha-2,3-sialyltransferase (sialyltransferase 4B): ST3GAL2 (103807415).
  Sialyl T antigen => (Gal)1 (GalNAc)1 (Neu5Ac)2 (Ser/Thr)1. CMP-N-acetylneuraminate + Sialyl T antigen <=> CMP + G00027 (R05914, EC 2.4.3.3, 2.4.3.7). Catalysed by N-acetylgalactosaminide alpha-2,6-sialyltransferase (sialyltransferase 7C): ST6GALNAC3 (103802638); N-acetylgalactosaminide alpha-2,6-sialyltransferase (sialyltransferase 7D): ST6GALNAC4 (103808919); alpha-N-acetylgalactosaminide alpha-2,6-sialyltransferase (sialyltransferase 7A): ST6GALNAC1; alpha-N-acetylgalactosaminide alpha-2,6-sialyltransferase (sialyltransferase 7B): ST6GALNAC2 (103804899).
  Thomsen-Friedenreich antigen => (Gal)1 (GalNAc)1 (Neu5Ac)1 (Ser/Thr)1. CMP-N-acetylneuraminate + Thomsen-Friedenreich antigen <=> CMP + G10794 (R12704, EC 2.4.3.3). Catalysed by alpha-N-acetylgalactosaminide alpha-2,6-sialyltransferase (sialyltransferase 7A): ST6GALNAC1; alpha-N-acetylgalactosaminide alpha-2,6-sialyltransferase (sialyltransferase 7B): ST6GALNAC2.
